# Predicted complex SCRIB-SETD2
Organism: Homo sapiens
Complex Portal accession: CPX-13467

Components:
1. SCRIB (Protein scribble homolog, UniProt Q14160)
2. SETD2 (Histone-lysine N-methyltransferase SETD2, UniProt Q9BYW2)

hu.MAP: huMAP3_08851.1
Evidence: machine learning method evidence used in automatic assertion (ECO:0008004)